Thiamine metabolism in Pseudomonas mendocina NEB698
Subsystem of AGORA2 Pseudomonas mendocina NEB698, a genome-scale metabolic model of Pseudomonas mendocina NEB698, version 2.01. It holds 9 reactions and 9 genes.
Reactions are grouped by the subsystem they have in other AGORA2 strains.

1. 4-amino-5-hydroxymethyl-2-methylpyrimidine synthetase
   5-amino-1-(5-phospho-D-ribosyl)imidazole + H2O => 4-Amino-5-hydroxymethyl-2-methylpyrimidine + glycolaldehyde + 0.5 O2 + phosphate  (cytoplasm)
   Genes: C7A17_RS06855

2. hydroxymethylpyrimidine kinase (ATP), EC 2.7.1.49
   4-Amino-5-hydroxymethyl-2-methylpyrimidine + ATP => 4-Amino-2-methyl-5-phosphomethylpyrimidine + ADP + H+  (cytoplasm)
   Genes: C7A17_RS15555

3. phosphomethylpyrimidine kinase, EC 2.7.4.7
   4-Amino-2-methyl-5-phosphomethylpyrimidine + ATP => 2-Methyl-4-amino-5-hydroxymethylpyrimidine diphosphate + ADP  (cytoplasm)
   Genes: C7A17_RS15555

4. thiamine-phosphate diphosphorylase, EC 2.5.1.3
   2-Methyl-4-amino-5-hydroxymethylpyrimidine diphosphate + 4-Methyl-5-(2-phosphoethyl)-thiazole + H+ => Diphosphate + Thiamin monophosphate  (cytoplasm)
   Genes: C7A17_RS15550

5. thiamine-phosphate kinase, EC 2.7.4.16
   ATP + Thiamin monophosphate => ADP + Thiamine diphosphate  (cytoplasm)
   Genes: C7A17_RS14520

6. 4-amino-2-methyl-5-phosphomethylpyrimidine synthetase
   5-amino-1-(5-phospho-D-ribosyl)imidazole + H2O + NAD+ => 4-Amino-2-methyl-5-phosphomethylpyrimidine + 2 Formate + 3 H+ + NADH  (cytoplasm)

7. Glycine oxidase, EC 1.4.3.19
   Glycine + O2 => Hydrogen peroxide + Iminoglycine  (cytoplasm)
   Genes: C7A17_RS16670

8. Glycine oxidase, EC 1.4.3.19, 1.4.3.3
   Glycine + H2O + O2 => glyoxylate + Hydrogen peroxide + Ammonium  (cytoplasm)
   Genes: C7A17_RS16670

9. thiazole phosphate synthesis
   ATP + L-cysteine + 1-deoxy-D-xylulose 5-phosphate + L-tyrosine => 4-Hydroxy-benzyl alcohol + 4-Methyl-5-(2-phosphoethyl)-thiazole + L-alanine + AMP + CO2 + H2O + H+ + Diphosphate  (cytoplasm)
   Genes: C7A17_RS13200 and unknown genes and C7A17_RS13205 and (C7A17_RS01385 or C7A17_RS25555) and unknown gene

Genes: C7A17_RS06855, C7A17_RS16670, C7A17_RS15555, C7A17_RS13200, C7A17_RS13205, C7A17_RS01385, C7A17_RS25555, C7A17_RS14520, C7A17_RS15550